Organism: Capsicum annuum
Source: MapMan bin assignment (PLAZA 5.0)

Genes assigned to this bin (3):
- CAN.G1519.3
- CAN.G407.79
- CAN.G584.28

MapMan bin: Protein modification > phosphorylation > TKL protein kinase superfamily > receptor-like protein kinase (RLCK-XV)
Identifier: 18.4.1.44
Parent bin: Protein modification > phosphorylation > TKL protein kinase superfamily
